Organism: Bradyrhizobium pachyrhizi. Proteins placed by automatic annotation (unreviewed entries).

Member: L-erythrulose-1-phosphate isomerase (EC 5.3.1.33). Genes: tpiA (GPL21_04130, A0A844SAH8)
  L-erythrulose 1-phosphate = D-erythrulose 4-phosphate [RHEA:49588]

Pathway: erythritol degradation (carbohydrate metabolism) in Bradyrhizobium pachyrhizi.
